# Adipocytokine signaling pathway - Salmo trutta (river trout)
KEGG pathway stru04920
Organism: Salmo trutta (river trout) (Eukaryotes > Animals > Fishes > other Teleostei)
Derived from the reference map by orthology, which does not show that the pathway is active here.
Class: Organismal Systems > Endocrine system

Increased adipocyte volume and number are positively correlated with leptin production, and negatively correlated with production of adiponectin. Leptin is an important regulator of energy intake and metabolic rate primarily by acting at hypothalamic nuclei. Leptin exerts its anorectic effects by modulating the levels of neuropeptides such as NPY, AGRP, and alpha-MSH. This leptin action is through the JAK kinase, STAT3 phosphorylation, and nuclear transcriptional effect. Adiponectin lowers plasma glucose and FFAs. These effects are partly accounted for by adiponectin-induced AMPK activation, which in turn stimulates skeletal muscle fatty acid oxidation and glucose uptake. Furthermore, activation of AMPK by adiponectin suppresses endogenous glucose production, concomitantly with inhibition of PEPCK and G6Pase expression. The proinflammatory cytokine TNFalpha has been implicated as a link between obesity and insulin resistance. TNFalpha interferes with early steps of insulin signaling. Several data have shown that TNFalpha inhibits IRS1 tyrosine phosphorylation by promoting its serine phosphorylation. Among the serine/threonine kinases activated by TNFalpha, JNK, mTOR and IKK have been shown to be involved in this phosphorylation.

[Interactions and regulation (reference wiring, genes placed by orthology)]
tnfa/115175311 [TNF] activates tnfrsf1a/115187990 [TNFRSF1A] and tnfrsf1b/115207515 [TNFRSF1B].
tnfrsf1a/115187990 [TNFRSF1A] activates 115167216 [TRADD]/115203119 [TRADD].
115167216 [TRADD]/115203119 [TRADD] activates traf2a group (traf2a, 115159584 [TRAF2], 115159699 [TRAF2], 115203961 [TRAF2], 115204052 [TRAF2]).
traf2a group indirectly activates mtor, mapk10 group (mapk10, 115152965 [JNK], 115157756 [JNK], 115159070 [JNK], 115174527 [JNK], 115194041 [JNK], 115201108 [JNK], 115204538 [JNK]) and ikbkb group (ikbkb, ikbkg, 115158948 [IKBKA], 115162780 [IKBKA], 115201018 [IKBKA], 115168741 [IKBKG]).
mtor inhibits irs1 group (irs1, irs2a, 115148954 [IRS1], 115154413 [IRS1], 115194272 [IRS1], 115198274 [IRS1], 115155832 [IRS2], 115161187 [IRS2], 115194642 [IRS2], 115195908 [IRS2], 115198586 [IRS2], 115202642 [IRS2]).
ikbkb group phosphorylates nfkbie group (nfkbie, 115162129 [NFKBIA], 115172401 [NFKBIA], 115174991 [NFKBIA], 115196043 [NFKBIA], 115196003 [NFKBIE]).
ikbkb group inhibits irs1 group by phosphorylation.
mapk10 group inhibits irs1 group by phosphorylation.
tnfrsf1b/115207515 [TNFRSF1B] activates traf2a group.
rela group (rela, 115173310 [NFKB1], 115205318 [NFKB1], 115194158 [RELA]) dissociates from nfkbie group.
rela group induces expression of 115153472 [SOCS3] group (115153472 [SOCS3], 115171823 [SOCS3], 115201647 [SOCS3], 115207342 [SOCS3]).
115153472 [SOCS3] group inhibits irs1 group, lepr/115192238 [LEPR] and jak2b/115149432 [JAK2]/115159121 [JAK2].
lepr/115192238 [LEPR] activates jak2b/115149432 [JAK2]/115159121 [JAK2].
lepr/115192238 [LEPR] indirectly activates pparab/115192671 [NR1C1] and 115151815 [STK11] group (115151815 [STK11], 115157419 [STK11], 115158222 [STK11], 115169402 [STK11]).
jak2b/115149432 [JAK2]/115159121 [JAK2] activates 115171116 [STAT3]/115179399 [STAT3]/115197994 [STAT3] and ptpn11a group (ptpn11a, 115159262 [PTPN11], 115166080 [PTPN11], 115168968 [PTPN11]) by phosphorylation.
115171116 [STAT3]/115179399 [STAT3]/115197994 [STAT3] induces expression of 115153472 [SOCS3] group, 115161912 [POMC]/115172963 [POMC]/115187348 [POMC] and cpt1a2b group (cpt1a2b, cpt1ab, 115152077 [CPT1A], 115160513 [CPT1A], 115166773 [CPT1A], 115197256 [CPT1A], 115203631 [CPT1A]).
115171116 [STAT3]/115179399 [STAT3]/115197994 [STAT3] represses expression of 115194244 [PPARGC1A]/115198249 [PPARGC1A], agrp/115156668 [AGRP]/115170048 [AGRP] and 115173219 [NPY] group (115173219 [NPY], 115176151 [NPY], 115187753 [NPY], 115187794 [NPY]).
cpt1a2b group is linked to acsl5 group (acsl5, acsl1a, acsl2, acsbg2, 115148550 [ACSL], 115149000 [ACSL], 115154012 [ACSL], 115154458 [ACSL], 115156865 [ACSL], 115163632 [ACSL], 115164541 [ACSL], 115168052 [ACSL], 115169833 [ACSL], 115202052 [ACSL], 115205514 [ACSL], 115206524 [ACSL], 115164760 [ACSBG], 115192554 [ACSBG], 115199882 [ACSBG]) via Acyl-CoA.
acsl5 group is linked to Fatty acid (relation type not given).
pparab/115192671 [NR1C1] induces expression of cpt1a2b group.
pparab/115192671 [NR1C1] is linked to Long-chain fatty acid (relation type not given).
115151815 [STK11] group activates prkaa2 group (prkaa2, prkab1a, prkag2a, prkag3b, prkag3a, 115158481 [PRKAA], 115159798 [PRKAA], 115203857 [PRKAA], 115157437 [PRKAB], 115164642 [PRKAB], 115169364 [PRKAB], 115150573 [PRKAG], 115157105 [PRKAG], 115169670 [PRKAG], 115195541 [PRKAG], 115195933 [PRKAG], 115207836 [PRKAG]) by phosphorylation.
prkaa2 group indirectly activates slc2a4 group (slc2a4, slc2a1c, 115194177 [SLC2A4], 115150749 [SLC2A1], 115166285 [SLC2A1], 115168264 [SLC2A1], 115207683 [SLC2A1]).
prkaa2 group indirectly inhibits pck1/115149607 [pckA]/115195610 [pckA] and g6pc2 group (g6pc2, g6pc1a.1, g6pc3, 115158300 [G6PC], 115171259 [G6PC], 115199519 [G6PC], 115201070 [G6PC]).
prkaa2 group inhibits acacb/115164864 [ACACB] by phosphorylation.
acacb/115164864 [ACACB] is linked to cpt1a2b group via Malonyl-CoA.
115180286 [PRKCQ]/115198847 [PRKCQ] activates ikbkb group and mapk10 group.
115180286 [PRKCQ]/115198847 [PRKCQ] is linked to Diacylglycerol (relation type not given).
akt2 group (akt2, akt3a, 115154910 [AKT], 115162386 [AKT], 115172667 [AKT], 115174699 [AKT], 115178760 [AKT], 115191758 [AKT], 115204542 [AKT], 115206563 [AKT], 115208587 [AKT]) is linked to N-Acylsphingosine (relation type not given).
115179993 [CD36]/115199008 [CD36] is linked to Fatty acid (relation type not given).
115152051 [LEP] activates lepr/115192238 [LEPR].
adipoqa/adipoqb activates adipor1a/115150436 [ADIPOR]/115189968 [ADIPOR].
adipor1a/115150436 [ADIPOR]/115189968 [ADIPOR] indirectly activates pparab/115192671 [NR1C1].
adipor1a/115150436 [ADIPOR]/115189968 [ADIPOR] binds appl1/115151039 [APPL1].
Calcium cation activates camkk2/115203998 [CAMKK2].
camkk2/115203998 [CAMKK2] activates prkaa2 group by phosphorylation.
rxrga group (rxrga, rxrgb, 115159498 [RXRA], 115164896 [RXRA], 115177095 [RXRA], 115186134 [RXRA], 115204142 [RXRA], 115173554 [RXRB], 115175909 [RXRB], 115169906 [RXRG]) is linked to 9-cis-Retinoic acid (relation type not given).

[Genes]
adipoqa (115148164): adiponectin [K07296]
115148550: long-chain-fatty-acid---CoA ligase [K01897; EC 6.2.1.3]
115148954: insulin receptor substrate 1 [K16172]
115149000: long-chain-fatty-acid---CoA ligase [K01897; EC 6.2.1.3]
ptpn11a (115149292): tyrosine-protein phosphatase non-receptor type 11 [K07293; EC 3.1.3.48]
115149432: tyrosine-protein kinase JAK2-like isoform X1 [K04447; EC 2.7.10.2]
mapk10 (115149487): mitogen-activated protein kinase 10 isoform X1 [K04440; EC 2.7.11.24]
115149607: phosphoenolpyruvate carboxykinase (GTP) [K01596; EC 4.1.1.32]
115150436: adiponectin receptor [K07297]
prkag2a (115150471): 5'-AMP-activated protein kinase, regulatory gamma subunit [K07200]
115150573: 5'-AMP-activated protein kinase, regulatory gamma subunit [K07200]
115150749: solute carrier family 2, facilitated glucose transporter member 1-like isoform X1 [K07299]
tnfrsf1b (115150912): tumor necrosis factor receptor superfamily member 1B-like [K05141]
115151039: DCC-interacting protein 13 alpha [K08733]
115151815: serine/threonine-protein kinase STK11-like isoform X1 [K07298; EC 2.7.11.1]
115152051: leptin [K05424]
115152077: carnitine O-palmitoyltransferase 1, liver isoform-like isoform X1 [K08765; EC 2.3.1.21]
115152965: mitogen-activated protein kinase 8-like isoform X1 [K04440; EC 2.7.11.24]
115153472: suppressor of cytokine signaling 3 [K04696]
115154012: long-chain-fatty-acid---CoA ligase [K01897; EC 6.2.1.3]
115154413: insulin receptor substrate 1 [K16172]
115154458: long-chain-fatty-acid---CoA ligase [K01897; EC 6.2.1.3]
115154910: RAC-beta serine/threonine-protein kinase-like [K04456; EC 2.7.11.1]
prkag3b (115155428): 5'-AMP-activated protein kinase, regulatory gamma subunit [K07200]
115155832: insulin receptor substrate 2 [K07187]
adipoqb (115156597): adiponectin [K07296]
115156668: agouti related protein [K05231]
rxrga (115156791): retinoid X receptor alpha [K08524]
115156865: long-chain-fatty-acid---CoA ligase [K01897; EC 6.2.1.3]
115157105: 5'-AMP-activated protein kinase, regulatory gamma subunit [K07200]
115157419: serine/threonine-protein kinase STK11-like [K07298; EC 2.7.11.1]
115157437: 5'-AMP-activated protein kinase, regulatory beta subunit [K07199]
115157756: mitogen-activated protein kinase 8 isoform X1 [K04440; EC 2.7.11.24]
115158222: serine/threonine-protein kinase STK11-like [K07298; EC 2.7.11.1]
115158300: glucose-6-phosphatase [K01084; EC 3.1.3.9]
acsbg2 (115158325): long-chain-fatty-acid---CoA ligase [K15013; EC 6.2.1.3]
115158481: 5'-AMP-activated protein kinase catalytic subunit alpha-2-like isoform X1 [K07198; EC 2.7.11.31]
lepr (115158716): leptin receptor [K05062]
rxrgb (115158852): retinoid X receptor gamma [K08526]
115158948: inhibitor of nuclear factor kappa-B kinase subunit alpha-like [K04467; EC 2.7.11.10]
115159070: mitogen-activated protein kinase 10-like isoform X1 [K04440; EC 2.7.11.24]
115159121: tyrosine-protein kinase JAK2-like isoform X1 [K04447; EC 2.7.10.2]
115159262: tyrosine-protein phosphatase non-receptor type 11 [K07293; EC 3.1.3.48]
prkab1a (115159480): 5'-AMP-activated protein kinase, regulatory beta subunit [K07199]
115159498: retinoid X receptor alpha [K08524]
115159584: TNF receptor-associated factor 2 [K03173; EC 2.3.2.27]
camkk2 (115159654): calcium/calmodulin-dependent protein kinase kinase 2 isoform X1 [K07359; EC 2.7.11.17]
115159699: TNF receptor-associated factor 2 [K03173; EC 2.3.2.27]
115159798: 5'-AMP-activated protein kinase catalytic subunit alpha-1-like [K07198; EC 2.7.11.31]
115160513: carnitine O-palmitoyltransferase 1, liver isoform isoform X1 [K08765; EC 2.3.1.21]
115161187: insulin receptor substrate 2 [K07187]
g6pc2 (115161504): glucose-6-phosphatase 2 [K01084; EC 3.1.3.9]
acsl5 (115161673): long-chain-fatty-acid--CoA ligase 5 [K01897; EC 6.2.1.3]
115161912: proopiomelanocortin [K05228]
115162129: NF-kappa-B inhibitor alpha [K04734]
115162386: RAC-alpha serine/threonine-protein kinase-like isoform X1 [K04456; EC 2.7.11.1]
115162780: inhibitor of nuclear factor kappa-B kinase subunit alpha-like isoform X1 [K04467; EC 2.7.11.10]
115163632: long-chain-fatty-acid---CoA ligase [K01897; EC 6.2.1.3]
akt2 (115163684): RAC-beta serine/threonine-protein kinase-like [K04456; EC 2.7.11.1]
traf2a (115164249): TNF receptor-associated factor 2 [K03173; EC 2.3.2.27]
115164541: long-chain-fatty-acid---CoA ligase [K01897; EC 6.2.1.3]
115164642: 5'-AMP-activated protein kinase, regulatory beta subunit [K07199]
jak2b (115164747): tyrosine-protein kinase JAK2-like [K04447; EC 2.7.10.2]
115164760: long-chain-fatty-acid---CoA ligase [K15013; EC 6.2.1.3]
115164864: acetyl-CoA carboxylase / biotin carboxylase 2 [K01946; EC 6.4.1.2, 6.3.4.14, 2.1.3.15]
115164896: retinoid X receptor alpha [K08524]
ikbkg (115165245): NF-kappa-B essential modulator isoform X1 [K07210]
115166080: tyrosine-protein phosphatase non-receptor type 11 [K07293; EC 3.1.3.48]
mtor (115166084): serine/threonine-protein kinase mTOR isoform X1 [K07203; EC 2.7.11.1]
115166285: solute carrier family 2, facilitated glucose transporter member 1-like isoform X1 [K07299]
115166773: carnitine O-palmitoyltransferase 1, liver isoform isoform X1 [K08765; EC 2.3.1.21]
115167216: tumor necrosis factor receptor type 1-associated DEATH domain protein [K03171]
115168052: long-chain-fatty-acid---CoA ligase [K01897; EC 6.2.1.3]
115168264: solute carrier family 2, facilitated glucose transporter member 1-like isoform X1 [K07299]
115168741: NF-kappa-B essential modulator-like [K07210]
115168968: tyrosine-protein phosphatase non-receptor type 11 [K07293; EC 3.1.3.48]
115169364: 5'-AMP-activated protein kinase, regulatory beta subunit [K07199]
115169402: serine/threonine-protein kinase STK11-like [K07298; EC 2.7.11.1]
115169670: 5'-AMP-activated protein kinase, regulatory gamma subunit [K07200]
115169833: long-chain-fatty-acid---CoA ligase [K01897; EC 6.2.1.3]
115169906: retinoid X receptor gamma [K08526]
115170048: agouti related protein [K05231]
cpt1a2b (115170852): carnitine O-palmitoyltransferase 1, liver isoform isoform X1 [K08765; EC 2.3.1.21]
115171116: signal transducer and activator of transcription 3 [K04692]
115171259: glucose-6-phosphatase [K01084; EC 3.1.3.9]
115171823: suppressor of cytokine signaling 3 [K04696]
115172401: NF-kappa-B inhibitor alpha [K04734]
115172667: RAC-alpha serine/threonine-protein kinase-like [K04456; EC 2.7.11.1]
115172963: proopiomelanocortin [K05228]
slc2a1c (115173018): solute carrier family 2, facilitated glucose transporter member 1-like [K07299]
115173219: neuropeptide Y [K05232]
115173310: nuclear factor NF-kappa-B p105 subunit [K02580]
115173554: retinoid X receptor beta [K08525]
tnfa (115174125): tumor necrosis factor-like [K03156]
115174527: mitogen-activated protein kinase 9-like isoform X1 [K04440; EC 2.7.11.24]
115174699: RAC-alpha serine/threonine-protein kinase isoform X1 [K04456; EC 2.7.11.1]
115174991: NF-kappa-B inhibitor alpha [K04734]
nfkbie (115174995): NF-kappa-B inhibitor epsilon [K05872]
115175311: tumor necrosis factor-like [K03156]
115175909: retinoid X receptor beta [K08525]
115176151: neuropeptide Y [K05232]
tnfrsf1a (115176742): tumor necrosis factor receptor superfamily member 1A-like [K03158]
115177095: retinoid X receptor alpha [K08524]
115178760: RAC-gamma serine/threonine-protein kinase-like [K04456; EC 2.7.11.1]
115179399: signal transducer and activator of transcription 3 [K04692]
irs2a (115179428): insulin receptor substrate 2 [K07187]
prkag3a (115179841): 5'-AMP-activated protein kinase, regulatory gamma subunit [K07200]
115179993: platelet glycoprotein 4 [K06259]
115180286: protein kinase C theta type-like [K18052; EC 2.7.11.13]
115186134: retinoid X receptor alpha [K08524]
115187348: proopiomelanocortin [K05228]
115187753: neuropeptide Y [K05232]
115187794: neuropeptide Y [K05232]
115187990: tumor necrosis factor receptor superfamily member 1A-like [K03158]
115189968: adiponectin receptor [K07297]
115191758: RAC-alpha serine/threonine-protein kinase isoform X1 [K04456; EC 2.7.11.1]
acsl1a (115192069): long-chain-fatty-acid---CoA ligase [K01897; EC 6.2.1.3]
115192238: leptin receptor-like [K05062]
prkaa2 (115192416): 5'-AMP-activated protein kinase catalytic subunit alpha-2 isoform X1 [K07198; EC 2.7.11.31]
115192554: long-chain-fatty-acid---CoA ligase [K15013; EC 6.2.1.3]
115192671: peroxisome proliferator-activated receptor alpha [K07294]
115194041: mitogen-activated protein kinase 8-like isoform X1 [K04440; EC 2.7.11.24]
115194158: transcription factor p65 [K04735]
115194177: solute carrier family 2, facilitated glucose transporter member 4-like [K07191]
115194244: peroxisome proliferator-activated receptor gamma coactivator 1-alpha isoform X1 [K07202]
115194272: insulin receptor substrate 1 [K16172]
115194642: insulin receptor substrate 2 [K07187]
115195541: 5'-AMP-activated protein kinase, regulatory gamma subunit [K07200]
115195610: phosphoenolpyruvate carboxykinase (GTP) [K01596; EC 4.1.1.32]
115195908: insulin receptor substrate 2 [K07187]
115195933: 5'-AMP-activated protein kinase, regulatory gamma subunit [K07200]
115196003: NF-kappa-B inhibitor epsilon [K05872]
115196043: NF-kappa-B inhibitor alpha [K04734]
pparab (115196970): peroxisome proliferator-activated receptor alpha [K07294]
cpt1ab (115197187): carnitine O-palmitoyltransferase 1, liver isoform isoform X1 [K08765; EC 2.3.1.21]
115197256: carnitine O-palmitoyltransferase 1, liver isoform [K08765; EC 2.3.1.21]
115197994: signal transducer and activator of transcription 3 [K04692]
rela (115198165): transcription factor p65 [K04735]
slc2a4 (115198178): solute carrier family 2, facilitated glucose transporter member 4 [K07191]
115198249: peroxisome proliferator-activated receptor gamma coactivator 1-alpha isoform X1 [K07202]
115198274: insulin receptor substrate 1 [K16172]
115198586: insulin receptor substrate 2 [K07187]
115198847: protein kinase C theta type-like [K18052; EC 2.7.11.13]
115199008: platelet glycoprotein 4-like [K06259]
115199519: glucose-6-phosphatase [K01084; EC 3.1.3.9]
acacb (115199799): acetyl-CoA carboxylase 2 isoform X1 [K01946; EC 6.4.1.2, 6.3.4.14, 2.1.3.15]
115199882: long-chain-fatty-acid---CoA ligase [K15013; EC 6.2.1.3]
acsl2 (115200105): long-chain-fatty-acid---CoA ligase [K01897; EC 6.2.1.3]
ikbkb (115200286): inhibitor of nuclear factor kappa-B kinase subunit beta [K07209; EC 2.7.11.10]
115201018: inhibitor of nuclear factor kappa-B kinase subunit alpha-like [K04467; EC 2.7.11.10]
g6pc1a.1 (115201069): glucose-6-phosphatase [K01084; EC 3.1.3.9]
115201070: glucose-6-phosphatase [K01084; EC 3.1.3.9]
115201108: mitogen-activated protein kinase 8-like isoform X1 [K04440; EC 2.7.11.24]
g6pc3 (115201452): glucose-6-phosphatase 3 [K01084; EC 3.1.3.9]
akt3a (115201509): RAC-gamma serine/threonine-protein kinase isoform X1 [K04456; EC 2.7.11.1]
115201647: suppressor of cytokine signaling 3 [K04696]
115202052: long-chain-fatty-acid---CoA ligase [K01897; EC 6.2.1.3]
115202642: insulin receptor substrate 2 [K07187]
agrp (115202715): agouti related protein [K05231]
115203119: tumor necrosis factor receptor type 1-associated DEATH domain protein [K03171]
115203631: carnitine O-palmitoyltransferase 1, liver isoform isoform X1 [K08765; EC 2.3.1.21]
115203857: 5'-AMP-activated protein kinase catalytic subunit alpha-1-like [K07198; EC 2.7.11.31]
115203961: TNF receptor-associated factor 2 [K03173; EC 2.3.2.27]
115203998: calcium/calmodulin-dependent protein kinase kinase 2-like isoform X1 [K07359; EC 2.7.11.17]
115204052: TNF receptor-associated factor 2 [K03173; EC 2.3.2.27]
115204142: retinoid X receptor alpha [K08524]
115204538: mitogen-activated protein kinase 9-like [K04440; EC 2.7.11.24]
115204542: RAC-beta serine/threonine-protein kinase-like isoform X1 [K04456; EC 2.7.11.1]
115205318: nuclear factor NF-kappa-B p105 subunit [K02580]
115205514: long-chain-fatty-acid---CoA ligase [K01897; EC 6.2.1.3]
irs1 (115205827): insulin receptor substrate 1 isoform X1 [K16172]
115206524: long-chain-fatty-acid---CoA ligase [K01897; EC 6.2.1.3]
115206563: RAC-beta serine/threonine-protein kinase [K04456; EC 2.7.11.1]
115207342: suppressor of cytokine signaling 3 [K04696]
appl1 (115207383): DCC-interacting protein 13-alpha isoform X1 [K08733]
115207515: tumor necrosis factor receptor superfamily member 1B-like isoform X1 [K05141]
115207683: solute carrier family 2, facilitated glucose transporter member 1-like isoform X1 [K07299]
115207836: 5'-AMP-activated protein kinase, regulatory gamma subunit [K07200]
adipor1a (115207984): adiponectin receptor [K07297]
pck1 (115208392): phosphoenolpyruvate carboxykinase, cytosolic [GTP] [K01596; EC 4.1.1.32]
115208587: RAC-gamma serine/threonine-protein kinase-like [K04456; EC 2.7.11.1]

[Compounds on the reference map, across all species]
Acyl-CoA; Calcium cation; Malonyl-CoA; Fatty acid; Diacylglycerol; N-Acylsphingosine; Long-chain fatty acid; 9-cis-Retinoic acid

[Related pathways]
MAPK signaling pathway; Insulin signaling pathway
